Organism: Cucumis sativus L.
Source: MapMan bin assignment (PLAZA 5.0)

Genes assigned to this bin (1):
- CsaV3_2G017820

MapMan bin: Protein homeostasis > ubiquitin-proteasome system > 26S proteasome > 19S regulatory particle > non-ATPase components > regulatory component RPN5
Identifier: 19.2.5.2.2.4
Parent bin: Protein homeostasis > ubiquitin-proteasome system > 26S proteasome > 19S regulatory particle > non-ATPase components
